Pathway: Virion - Herpesvirus - Semicossyphus pulcher (California sheephead)
KEGG pathway spul03266
Organism: Semicossyphus pulcher (California sheephead) (Eukaryotes > Animals > Fishes > other Teleostei)
Projected from a reference pathway through KEGG orthologs, so not all of it need apply to this organism.
Class: Genetic Information Processing > Information processing in viruses

[Genes]
ide (138588208): (RefSeq) insulin-degrading enzyme isoform X1 [K01408; EC 3.4.24.56]
138589476: tumor necrosis factor receptor superfamily member 14 [K05152]
138589827: tumor necrosis factor receptor superfamily member 14 [K05152]
138589940: tumor necrosis factor receptor superfamily member 14 [K05152]
138590304: tumor necrosis factor receptor superfamily member 14 [K05152]
138590349: tumor necrosis factor receptor superfamily member 14 [K05152]
138590361: tumor necrosis factor receptor superfamily member 14 [K05152]
138590371: tumor necrosis factor receptor superfamily member 14 [K05152]
138590373: tumor necrosis factor receptor superfamily member 14 [K05152]
138590378: tumor necrosis factor receptor superfamily member 14 [K05152]
138590381: tumor necrosis factor receptor superfamily member 14 [K05152]
138592446: poliovirus receptor-related protein 1 [K06081]
138592678: poliovirus receptor-related protein 1 [K06081]
nectin1b (138596809): poliovirus receptor-related protein 1 [K06081]
nectin1a (138602809): poliovirus receptor-related protein 1 [K06081]
itga5 (138589516): (RefSeq) integrin alpha-5 [K06484]
138605484: integrin alpha-5-like [K06484]
138593509: LOW QUALITY PROTEIN: integrin beta-3-like [K06493]
138604098: integrin beta-3-like [K06493]
138583686: poliovirus receptor-related protein 2 [K06531]
igf2r (138612920): (RefSeq) cation-independent mannose-6-phosphate receptor [K06564]
